Guanine degradation in Darwinula stevensoni

Class: Purine metabolism. Proteins placed by automatic annotation (unreviewed entries).

Sub-pathway: xanthine from guanine
Step 1 of 1: guanine deaminase (EC 3.5.4.3). Genes: DSTB1V02_LOCUS11808 (A0A7R9FRB4)
  guanine + H2O + H(+) = xanthine + NH4(+) [RHEA:14665]
